Pathway: Xylene degradation - Streptomyces liliifuscus
KEGG pathway slf00622
Organism: Streptomyces liliifuscus (Prokaryotes > Bacteria > Actinomycetota > Streptomyces)
The steps and any description are KEGG's general ones. This genome's genes are matched to them by orthology.
Class: Metabolism > Xenobiotics biodegradation and metabolism

Xylene degradation, xylene => methylbenzoate (module M00537, partly present)
1. p-Xylene => 4-Methylbenzyl alcohol. Reaction R05288. No gene is listed for this step.
2. 4-Methylbenzyl alcohol => p-Tolualdehyde. 4-Methylbenzyl alcohol + NAD+ <=> p-Tolualdehyde + NADH + H+ (R05282, EC 1.1.1.90). Catalysed by aryl-alcohol dehydrogenase: JEQ17_47530, JEQ17_06840.
3. p-Tolualdehyde => Toluate. p-Tolualdehyde + NADP+ + H2O <=> Toluate + NADPH + H+ (R05289, EC 1.2.1.28). Catalysed by benzaldehyde dehydrogenase (NAD): JEQ17_02240, JEQ17_07260.
4. New starting compound: o-Xylene => 2-Methylbenzyl alcohol. Reaction R05442. No gene is listed for this step.
5. 2-Methylbenzyl alcohol => 2-Methylbenzaldehyde. 2-Methylbenzyl alcohol + NAD+ <=> 2-Methylbenzaldehyde + NADH + H+ (R05348, EC 1.1.1.90). Catalysed by aryl-alcohol dehydrogenase: JEQ17_47530, JEQ17_06840.
6. 2-Methylbenzaldehyde => o-Toluate. 2-Methylbenzaldehyde + NADP+ + H2O <=> o-Toluate + NADPH + H+ (R05663, EC 1.2.1.28). Catalysed by benzaldehyde dehydrogenase (NAD): JEQ17_02240, JEQ17_07260.
7. New starting compound: m-Xylene => 3-Methylbenzyl alcohol. Reaction R05443. No gene is listed for this step.
8. 3-Methylbenzyl alcohol => 3-Methylbenzaldehyde. 3-Methylbenzyl alcohol + NAD+ <=> 3-Methylbenzaldehyde + NADH + H+ (R05347, EC 1.1.1.90). Catalysed by aryl-alcohol dehydrogenase: JEQ17_47530, JEQ17_06840.
9. 3-Methylbenzaldehyde => m-Methylbenzoate. 3-Methylbenzaldehyde + NADP+ + H2O <=> m-Methylbenzoate + NADPH + H+ (R05664, EC 1.2.1.28). Catalysed by benzaldehyde dehydrogenase (NAD): JEQ17_02240, JEQ17_07260.

Further reactions
* 2-Hydroxy-2,4-pentadienoate => 4-Hydroxy-2-oxopentanoate. 2-Hydroxy-2,4-pentadienoate + H2O <=> 4-Hydroxy-2-oxopentanoate (R02601, EC 4.2.1.80). Catalysed by 2-keto-4-pentenoate hydratase: JEQ17_43985, mhpD (JEQ17_44830).
* 4-Hydroxy-2-oxopentanoate => Pyruvate + Acetaldehyde. Acetaldehyde + Pyruvate <=> 4-Hydroxy-2-oxopentanoate (R00750, EC 4.1.3.39). Catalysed by 4-hydroxy 2-oxovalerate aldolase: dmpG (JEQ17_43995), dmpG (JEQ17_44820).
* Acetaldehyde <=> Acetyl-CoA. Acetaldehyde + CoA + NAD+ <=> Acetyl-CoA + NADH + H+ (R00228, EC 1.2.1.10). Catalysed by acetaldehyde dehydrogenase: JEQ17_43990, JEQ17_44825.
* 2-Hydroxy-5-methyl-cis,cis-muconic semialdehyde => 2-Hydroxy-5-methyl-cis,cis-muconate. 2-Hydroxy-5-methyl-cis,cis-muconic semialdehyde + NAD+ + H2O <=> 2-Hydroxy-5-methyl-cis,cis-muconate + NADH + H+ (R05353, EC 1.2.1.85). Catalysed by aminomuconate-semialdehyde/2-hydroxymuconate-6-semialdehyde dehydrogenase: JEQ17_41615.
* 2-Hydroxy-5-methyl-cis,cis-muconate <=> 2-Oxo-5-methyl-cis-muconate (R05389, EC 5.3.2.6). Catalysed by 4-oxalocrotonate tautomerase: JEQ17_07145.
